MapMan bin: RNA biosynthesis > organelle machinery > RNA polymerase activities > plastid-encoded RNA polymerase (PEP) complex > regulatory co-factor components > component TAC13
Species: Lonicera japonica
Database: MapMan bin assignment (PLAZA 5.0)
Identifier: 15.6.1.2.3.4
Parent bin: RNA biosynthesis > organelle machinery > RNA polymerase activities > plastid-encoded RNA polymerase (PEP) complex > regulatory co-factor components

Genes assigned to this bin (2):
- Lj3A958T75
- Lj3A958T74
